Mannheimia haemolytica 191

Carbohydrate-active enzymes of this genome, by CAZy family (locus or protein name [GenBank protein]).
Taxonomy ID: 75985
Lineage: cellular organisms; Bacteria; Pseudomonadati; Pseudomonadota; Gammaproteobacteria; Pasteurellales; Pasteurellaceae; Mannheimia
Glycoside Hydrolases (GH) in 14 proteins; GlycosylTransferases (GT) in 21 proteins; Carbohydrate Esterases (CE) in 2 proteins; Carbohydrate-Binding Modules (CBM) in 3 proteins

GH2 (1): CKG22_01925 [ASW65224.1]
GH13 (1): CKG22_03425 [ASW65498.1]
GH23 (1): CKG22_06910 [ASW66142.1]
GH24 (3): CKG22_06465 [ASW66059.1]; CKG22_05645 [ASW65905.1]; CKG22_07770 [ASW66296.1]
GH29 (1): CKG22_13295 [ASW67316.1]
GH33 (1): CKG22_08150 [ASW66365.1]
GH77 (1): CKG22_03410 [ASW65495.1]
GH102 (1): CKG22_08975 [ASW66509.1]
GH108 (2): CKG22_11535 [ASW66990.1]; CKG22_05065 [ASW65796.1]
GHnc (1): CKG22_01550 [ASW65154.1]
GT2 (1): CKG22_04060 [ASW65615.1]
GT8 (1): CKG22_12910 [ASW67244.1]
GT9 (2): CKG22_03645 [ASW65541.1]; CKG22_09005 [ASW66514.1]
GT19 (1): CKG22_01345 [ASW65124.1]
GT25 (2): CKG22_04045 [ASW65612.1]; CKG22_10470 [ASW66785.1]
GT30 (1): CKG22_04220 [ASW65646.1]
GT41 (1): CKG22_01170 [ASW65100.1]
GT51 (3): CKG22_01915 (MrcB) [ASW65222.1]; CKG22_05880 [ASW65948.1]; CKG22_03785 [ASW65567.1]
GT52 (2): CKG22_12395 [ASW67145.1]; CKG22_04040 [ASW65611.1]
GT56 (1): CKG22_01280 [ASW65119.1]
GT107+GT107 (1): CKG22_00365 [ASW64966.1]
GT119 (2): CKG22_00605 [ASW65002.1]; CKG22_02550 (FtsW) [ASW65335.1]
GT120 (1): CKG22_01285 [ASW65120.1]
GT121 (1): CKG22_12360 [ASW67139.1]
GT129 (1): CKG22_04050 [ASW65613.1]
CE9 (1): CKG22_12095 [ASW67088.1]
CE11 (1): CKG22_02515 (LpxC) [ASW65328.1]
CBM48+GH13 (1): CKG22_09240 [ASW66557.1]
CBM50 (2): CKG22_04240 [ASW65650.1]; CKG22_02055 [ASW65248.1]